Pathway: Butanoate metabolism - Priestia filamentosa
KEGG pathway beo00650
Organism: Priestia filamentosa (Prokaryotes > Bacteria > Bacilli > Priestia)
Derived from the reference map by orthology, which does not show that the pathway is active here.
Class: Metabolism > Carbohydrate metabolism

[GABA (gamma-Aminobutyrate) shunt (module M00027, partly present)]
1. L-Glutamate => 4-Aminobutanoate. Reaction R00261. No gene is listed for this step.
2. 4-Aminobutanoate <=> Succinate semialdehyde. 4-Aminobutanoate + 2-Oxoglutarate <=> Succinate semialdehyde + L-Glutamate (R01648, EC 2.6.1.19). Catalysed by 4-aminobutyrate aminotransferase: BEH_17600; 4-aminobutyrate aminotransferase / (S)-3-amino-2-methylpropionate transaminase / 5-aminovalerate transaminase: BEH_06685.
3. Succinate semialdehyde => Succinate. Succinate semialdehyde + NAD+ + H2O <=> Succinate + NADH + H+ (R00713, EC 1.2.1.16). Catalysed by succinate-semialdehyde dehydrogenase / glutarate-semialdehyde dehydrogenase: gabD (BEH_01130), gabD (BEH_06695). Alternatively: Succinate semialdehyde + NADP+ + H2O <=> Succinate + NADPH + H+ (R00714, EC 1.2.1.16, 1.2.1.79). Catalysed by succinate-semialdehyde dehydrogenase / glutarate-semialdehyde dehydrogenase: gabD.

[Ketone body biosynthesis, acetyl-CoA => acetoacetate/3-hydroxybutyrate/acetone (module M00088, partly present)]
1. Acetyl-CoA <=> Acetoacetyl-CoA. 2 Acetyl-CoA <=> CoA + Acetoacetyl-CoA (R00238, EC 2.3.1.9). Catalysed by acetyl-CoA C-acetyltransferase: BEH_06750, BEH_17045, BEH_19265, BEH_23580.
2. Acetoacetyl-CoA + Acetyl-CoA => (S)-3-Hydroxy-3-methylglutaryl-CoA. Reaction R01978. No gene is listed for this step.
3. (S)-3-Hydroxy-3-methylglutaryl-CoA => Acetoacetate + Acetyl-CoA. (S)-3-Hydroxy-3-methylglutaryl-CoA <=> Acetyl-CoA + Acetoacetate (R01360, EC 4.1.3.4). Catalysed by hydroxymethylglutaryl-CoA lyase: BEH_13045, BEH_15040.
4. Acetoacetate <=> (R)-3-Hydroxybutanoate. (R)-3-Hydroxybutanoate + NAD+ <=> Acetoacetate + NADH + H+ (R01361, EC 1.1.1.30). Catalysed by 3-hydroxybutyrate dehydrogenase: BEH_04955.
5. From the product of step 3: Acetoacetate => Acetone. Reaction R01366. No gene is listed for this step.

[Further reactions]
  Acetoacetate <=> Acetoacetyl-CoA. Succinyl-CoA + Acetoacetate <=> Succinate + Acetoacetyl-CoA (R00410, EC 2.8.3.5). Catalysed by 3-oxoacid CoA-transferase subunit A: BEH_06730, BEH_17810; 3-oxoacid CoA-transferase subunit B: BEH_17805.
  Acetoacetyl-CoA <=> Acetoacetate. Acetoacetyl-CoA + Acetate <=> Acetoacetate + Acetyl-CoA (R01359, EC 2.8.3.8). Catalysed by acetate CoA/acetoacetate CoA-transferase alpha subunit: BEH_06210; acetate CoA/acetoacetate CoA-transferase beta subunit: BEH_06215.
  Succinate <=> Fumarate. Quinone + Succinate <=> Hydroquinone + Fumarate (R02164, EC 1.3.5.1). Catalysed by succinate dehydrogenase flavoprotein subunit: BEH_20945; succinate dehydrogenase iron-sulfur subunit: BEH_20940; succinate dehydrogenase cytochrome b subunit: BEH_20950.
  (R)-Malate <=> Pyruvate. (R)-Malate + NAD+ <=> Pyruvate + CO2 + NADH + H+ (R00215, EC 1.1.1.83). Catalysed by tartrate dehydrogenase/decarboxylase / D-malate dehydrogenase: BEH_14175.
  Pyruvate => (S)-2-Acetolactate. (S)-2-Acetolactate + CO2 <=> 2 Pyruvate (R00226, EC 2.2.1.6). Catalysed by acetolactate synthase I/II/III large subunit: BEH_08575, BEH_13505, BEH_15015, BEH_20780; acetolactate synthase I/III small subunit: BEH_20775.
  (S)-2-Acetolactate => (R)-Acetoin. (S)-2-Acetolactate <=> (R)-Acetoin + CO2 (R02948, EC 4.1.1.5). Catalysed by acetolactate decarboxylase: BEH_01340.
  Butanoyl-CoA <=> Butanoylphosphate. Butanoyl-CoA + Orthophosphate <=> CoA + Butanoylphosphate (R01174, EC 2.3.1.19). Catalysed by phosphate butyryltransferase: BEH_19450.
  Butanoyl-CoA <=> Butanoic acid. Butanoyl-CoA + Acetate <=> Butanoic acid + Acetyl-CoA (R01179, EC 2.8.3.8). Catalysed by acetate CoA/acetoacetate CoA-transferase alpha subunit: BEH_06210; acetate CoA/acetoacetate CoA-transferase beta subunit: BEH_06215.
  Butanoic acid <=> Butanoylphosphate. ATP + Butanoic acid <=> ADP + Butanoylphosphate (R01688, EC 2.7.2.7). Catalysed by butyrate kinase: BEH_19440.
  Crotonoyl-CoA <=> (S)-3-Hydroxybutanoyl-CoA. (S)-3-Hydroxybutanoyl-CoA <=> Crotonoyl-CoA + H2O (R03026, EC 4.2.1.150, 4.2.1.17). Catalysed by enoyl-CoA hydratase: BEH_11180; short-chain-enoyl-CoA hydratase: BEH_11205, BEH_13040.
  (S)-3-Hydroxybutanoyl-CoA <=> Acetoacetyl-CoA. (S)-3-Hydroxybutanoyl-CoA + NAD+ <=> Acetoacetyl-CoA + NADH + H+ (R01975, EC 1.1.1.35). Catalysed by 3-hydroxyacyl-CoA dehydrogenase: BEH_22430.
  (S)-3-Hydroxybutanoyl-CoA <=> Acetoacetyl-CoA. (S)-3-Hydroxybutanoyl-CoA + NADP+ <=> Acetoacetyl-CoA + NADPH + H+ (R01976, EC 1.1.1.157). Catalysed by 3-hydroxybutyryl-CoA dehydrogenase: BEH_11195, BEH_23575.
  (R)-3-Hydroxybutanoyl-CoA <=> Acetoacetyl-CoA. (R)-3-Hydroxybutanoyl-CoA + NADP+ <=> Acetoacetyl-CoA + NADPH + H+ (R01977, EC 1.1.1.36). Catalysed by acetoacetyl-CoA reductase: BEH_04715.
  (R)-3-Hydroxybutanoyl-CoA <=> Crotonoyl-CoA. (R)-3-Hydroxybutanoyl-CoA <=> Crotonoyl-CoA + H2O (R03027, EC 4.2.1.55). Catalysed by 3-hydroxybutyryl-CoA dehydratase: BEH_17055.
  (R)-3-Hydroxybutanoyl-CoA <=> Poly-beta-hydroxybutyrate. n (R)-3-Hydroxybutanoyl-CoA <=> Poly-beta-hydroxybutyrate + n CoA (R04254, EC 2.3.1.304). Catalysed by poly[(R)-3-hydroxyalkanoate] polymerase subunit PhaC: BEH_04720, BEH_25140.

[Other genes on the map]
  BEH_21140: enoyl-CoA hydratase
